RNA processing > ribonuclease activities > RNA-dependent RNase P complex > component RPP25/POP6 or RPP20/POP7
Oryza alta, MapMan bin assignment (PLAZA 5.0)

Identifier: 16.6.3.6
Parent bin: RNA processing > ribonuclease activities > RNA-dependent RNase P complex

Genes assigned to this bin (10):
- GWHGAZTO000664
- GWHGAZTO010630
- GWHGAZTO022289
- GWHGAZTO026562
- GWHGAZTO029603
- GWHGAZTO052523
- GWHGAZTO062793
- GWHGAZTO076449
- GWHGAZTO079275
- GWHGAZTO098930
